Glycerolipid metabolism - Pseudomonas bubulae
KEGG pathway pbub00561
Organism: Pseudomonas bubulae (Prokaryotes > Bacteria > other Gammaproteobacteria > Pseudomonas)
The steps and any description are KEGG's general ones. This genome's genes are matched to them by orthology.
Only part of this genome's gene assignments is listed here.
Class: Metabolism > Lipid metabolism

[Reactions]
- sn-Glycerol 3-phosphate => 1-Acyl-sn-glycerol 3-phosphate. sn-Glycerol 3-phosphate + Acyl-CoA <=> 1-Acyl-sn-glycerol 3-phosphate + CoA (R00851, EC 2.3.1.15). Catalysed by glycerol-3-phosphate O-acyltransferase: plsB (V6B39_22015).
- Glycerol => sn-Glycerol 3-phosphate. ATP + Glycerol <=> ADP + sn-Glycerol 3-phosphate (R00847, EC 2.7.1.30). Catalysed by glycerol kinase: glpK (V6B39_09170).
- Acyl phosphate + sn-Glycerol 3-phosphate => 1-Acyl-sn-glycerol 3-phosphate. Acyl phosphate + sn-Glycerol 3-phosphate <=> 1-Acyl-sn-glycerol 3-phosphate + Orthophosphate (R12241, EC 2.3.1.275). Catalysed by acyl phosphate:glycerol-3-phosphate acyltransferase: plsY (V6B39_06090).
- Acyl-[acyl-carrier protein] => Acyl phosphate. Acyl-[acyl-carrier protein] + Orthophosphate <=> Acyl phosphate + Acyl-carrier protein (R12240, EC 2.3.1.274). Catalysed by phosphate acyltransferase: plsX (V6B39_10585).
